A KEGG organism pathway
Organism: Deinococcus ficus (Prokaryotes > Bacteria > Deinococcota > Deinococcus)
Derived from the reference map by orthology, which does not show that the pathway is active here.

Reactions:
* di-trans,poly-cis-Undecaprenyl diphosphate => di-trans,poly-cis-Undecaprenyl phosphate. di-trans,poly-cis-Undecaprenyl diphosphate + H2O <=> di-trans,poly-cis-Undecaprenyl phosphate + Orthophosphate (R05627, EC 3.6.1.27). Catalysed by undecaprenyl-diphosphatase: DFI_07635.
* UDP-N-acetyl-D-glucosamine + di-trans,poly-cis-Undecaprenyl phosphate => N-Acetyl-alpha-D-glucosaminyl-diphospho-ditrans,octacis-undecaprenol. UDP-N-acetyl-D-glucosamine + di-trans,poly-cis-Undecaprenyl phosphate <=> N-Acetyl-alpha-D-glucosaminyl-diphospho-ditrans,octacis-undecaprenol + UMP (R12859, EC 2.7.8.33). Catalysed by UDP-GlcNAc:undecaprenyl-phosphate/decaprenyl-phosphate GlcNAc-1-phosphate transferase: DFI_06575.
* N-Acetyl-alpha-D-glucosaminyl-diphospho-ditrans,octacis-undecaprenol + UDP-N-acetyl-D-mannosamine => N-Acetyl-beta-D-mannosaminyl-(1->4)-N-acetyl-alpha-D-glucosaminyl-diphospho-ditrans,octacis-undecaprenol. UDP-N-acetyl-D-mannosamine + N-Acetyl-alpha-D-glucosaminyl-diphospho-ditrans,octacis-undecaprenol <=> N-Acetyl-beta-D-mannosaminyl-(1->4)-N-acetyl-alpha-D-glucosaminyl-diphospho-ditrans,octacis-undecaprenol + UDP (R06129, EC 2.4.1.187). Catalysed by N-acetylglucosaminyldiphosphoundecaprenol N-acetyl-beta-D-mannosaminyltransferase: DFI_07900.
* UDP-D-glucose + 1,2-Diacyl-sn-glycerol => beta-Glc-DAG. UDP-D-glucose + 1,2-Diacyl-sn-glycerol <=> UDP + beta-Glc-DAG (R12898, EC 2.4.1.315). Catalysed by processive 1,2-diacylglycerol beta-glucosyltransferase: DFI_07490.
* UDP-D-glucose + beta-Glc-DAG => Glc2-DAG. UDP-D-glucose + beta-Glc-DAG <=> UDP + Glc2-DAG (R12899, EC 2.4.1.315). Catalysed by processive 1,2-diacylglycerol beta-glucosyltransferase: DFI_07490.
* UDP-D-glucose + 1,2-Diacyl-sn-glycerol => alpha-Glc-DAG. UDP-D-glucose + 1,2-Diacyl-sn-glycerol <=> UDP + alpha-Glc-DAG (R12902, EC 2.4.1.337). Catalysed by 1,2-diacylglycerol 3-alpha-glucosyltransferase: DFI_01160, DFI_11090.

Other genes on the map:
* DFI_10955: hypothetical protein [K01005; EC 2.7.8.-]

The pathway described above: Teichoic acid biosynthesis - Deinococcus ficus
KEGG pathway dfc00552
Class: Metabolism > Glycan biosynthesis and metabolism
